Neuroactive ligand signaling - Myotis davidii (David's myotis)
KEGG pathway myd04082
Organism: Myotis davidii (David's myotis) (Eukaryotes > Animals > Mammals > Chiroptera)
The steps and any description are KEGG's general ones. This genome's genes are matched to them by orthology.
Class: Environmental Information Processing > Signaling molecules and interaction

Neuroactive ligand signaling is a process where receptors and ligands on the cell membrane initiate intracellular signaling pathways. It plays a crucial role in the development of various brain disorders.

[Interactions and regulation (reference wiring, genes placed by orthology)]
* L-Glutamate is linked to GRM5, GRM3 group (GRM3, GRM6, GRM7, GRM8, 102764125 [GRM8]), GRIN3A group (GRIN3A, GRIN3B, GRIN1, GRIN2A, GRIN2B, GRIN2C, GRIN2D), GRIA1 group (GRIA1, GRIA2, GRIA3, GRIA4), GRIK1 group (GRIK1, GRIK2, GRIK3, GRIK4, GRIK5) and SLC1A1 group (SLC1A1, SLC1A2, SLC1A3, SLC1A6, SLC1A7) (relation type not given).
* GRM5 activates GNAQ and 102774843 [GNAS]/102775507 [GNAS].
* GNAQ activates PLCB1 group (PLCB1, PLCB4, PLCB3, PLCB2).
* PLCB1 group is linked to PRKCA/PRKCB/PRKCG via Diacylglycerol.
* 102774843 [GNAS]/102775507 [GNAS] activates ADCY1 group (ADCY1, ADCY2, ADCY3, ADCY5, ADCY6, ADCY7, ADCY8, ADCY9, ADCY4).
* ADCY1 group is linked to PRKACA/PRKACB/102759840 [PKA] via 3',5'-Cyclic AMP.
* GRM3 group activates GNB5 group (GNB5, GNAI2, GNAI3, GNAI1, GNAO1, GNB1, GNB2, GNB3, GNG4, GNG5, GNG7, GNG10, GNG11, GNGT2, GNG13, GNG2, GNG12, GNB4, 102774762 [GNG5], 102753337 [GNG10], 102773554 [GNG12]).
* GNB5 group inhibits ADCY2 group (ADCY1, ADCY2, ADCY3, ADCY5, ADCY6, ADCY7, ADCY8, ADCY9, ADCY4, GABRR2, GABRR1).
* Calcium cation/Sodium cation is linked to GRIN3A group (relation type not given).
* Sodium cation is linked to GRIA1 group (relation type not given).
* L-Adrenaline/L-Noradrenaline is linked to ADRA1D/ADRA1B/ADRA1A, ADRB2, ADRA2A/ADRA2B/ADRA2C and SLC6A2 (relation type not given).
* ADRA1D/ADRA1B/ADRA1A activates GNA11/GNAQ.
* GNA11/GNAQ activates PLCB1 group.
* ADRA2A/ADRA2B/ADRA2C activates GNB5 group.
* GNB5 group inhibits ADCY1 group.
* ADRB2 activates 102774843 [GNAS]/102775507 [GNAS].
* L-Adrenaline/L-Noradrenaline is linked to SLC18A1/SLC18A2 (relation type not given).
* Sodium cation/Calcium cation is linked to GRIK1 group (relation type not given).
* L-Glutamate is linked to SLC17A8/SLC17A6/SLC17A7 (relation type not given).
* Histamine is linked to HRH1, HRH2 and HRH3 (relation type not given).
* HRH3 activates GNB5 group.
* HRH2 activates 102774843 [GNAS]/102775507 [GNAS].
* HRH1 activates GNA11/GNAQ.
* Histamine is linked to SLC18A1/SLC18A2 (relation type not given).
* 4-Aminobutanoate is linked to GABBR1/GABBR2, GABRR2 group (GABRR2, GABRR1, GABRA3, GABRA2, GABRA5, GABRA6, GABRA1, GABRA4, GABRB3, GABRB2, GABRB1, GABRD, GABRE, GABRG3, GABRG2, GABRG1, GABRP, GABRQ) and SLC6A1 group (SLC6A1, SLC6A11, SLC6A12, SLC6A13) (relation type not given).
* GABBR1/GABBR2 activates GNB5 group.
* Glycine is linked to GLRA1/GLRB/GLRA3 and SLC6A5/SLC6A9 (relation type not given).
* Cl- is linked to GLRA1/GLRB/GLRA3 (relation type not given).
* 4-Aminobutanoate is linked to SLC32A1 (relation type not given).
* ATP/ADP/UTP is linked to P2RY1 group (P2RY1, P2RY2, P2RY4, P2RY6, 102760864 [P2RY2]) (relation type not given).
* P2RY1 group activates GNA11/GNAQ.
* Acetylcholine is linked to CHRM1/CHRM3/CHRM5, CHRM2/CHRM4 and CHRNA3 group (CHRNA3, CHRNA4, CHRNA7, CHRNB2, CHRNB4, CHRNA6) (relation type not given).
* CHRM2/CHRM4 activates GNB5 group.
* CHRM1/CHRM3/CHRM5 activates GNA11/GNAQ.
* Glycine is linked to SLC32A1 (relation type not given).
* ADP/UDP-glucose is linked to P2RY13/P2RY12/P2RY14 (relation type not given).
* P2RY13/P2RY12/P2RY14 activates GNB5 group.
* ATP is linked to P2RX2 group (P2RX2, P2RX1, P2RX3, P2RX4, P2RX5, P2RX6) (relation type not given).
* ATP is linked to ADORA1/ADORA3 (relation type not given).
* ADORA1/ADORA3 activates 102774843 [GNAS]/102775507 [GNAS].
* Adenosine is linked to ADORA2A/ADORA2B (relation type not given).
* ADORA2A/ADORA2B activates GNB5 group.
* Sodium cation/Calcium cation is linked to P2RX2 group (relation type not given).
* ACHE is linked to CHAT via Choline.
* CHAT is linked to SLC18A3 via Acetylcholine.
* Sodium cation/Calcium cation is linked to CHRNA3 group (relation type not given).
* ATP is linked to SLC17A9 (relation type not given).
* Dopamine is linked to DRD1, DRD5, DRD2/DRD3 and SLC6A3 (relation type not given).
* DRD1 activates GNAQ.
* DRD2/DRD3 activates GNB5 group.
* GNB5 group inhibits ADCY5.
* DRD5 activates GNAL/102774843 [GNAS]/102775507 [GNAS].
* GNAL/102774843 [GNAS]/102775507 [GNAS] activates ADCY5.
* ADCY5 is linked to PRKACA/PRKACB/102759840 [PKA] via 3',5'-Cyclic AMP.
* Dopamine is linked to SLC18A1/SLC18A2 (relation type not given).
* AGRP inhibits MC3R/MC4R.
* MC3R/MC4R activates 102774843 [GNAS]/102775507 [GNAS].
* PDYN activates OGFRL1 group (OGFRL1, OPRD1, OPRK1, OPRL1, OPRM1).
* OGFRL1 group activates GNB5 group.
* PENK activates OGFRL1 group.
* TAC4/TAC1 activates TACR1.
* TACR1 activates GNA11/GNAQ.
* Serotonin is linked to HTR2B group (HTR2B, HTR2A, HTR2C, 102757521 [HTR2]), HTR4/HTR6/HTR7, HTR1A group (HTR1A, HTR1F, HTR1E, HTR1B, HTR1D, HTR5A), HTR3B group (HTR3B, HTR3C, HTR3A, 102764871 [HTR3], 102765444 [HTR3]) and SLC6A4/102768697 [SLC6A4] (relation type not given).
* HTR1A group activates GNB5 group.
* HTR4/HTR6/HTR7 activates 102774843 [GNAS]/102775507 [GNAS].
* HTR2B group activates GNA11/GNAQ.
* TAC1 activates TACR2.
* TACR2 activates GNA11/GNAQ.
* TAC3 activates TACR3.
* TACR3 activates GNA11/GNAQ.
* Sodium cation is linked to HTR3B group (relation type not given).
* Serotonin is linked to SLC18A1/SLC18A2 (relation type not given).

[Genes]
* CHAT (102773878): choline O-acetyltransferase [K00623; EC 2.3.1.6]
* ACHE (102759473): acetylcholinesterase (Cartwright blood group) [K01049; EC 3.1.1.7]
* PRKCA (102765661): protein kinase C alpha [K02677; EC 2.7.11.13]
* CHRM1 (102754848): cholinergic receptor muscarinic 1 [K04129]
* CHRM2 (102774659): cholinergic receptor muscarinic 2 [K04130]
* CHRM3 (102772769): cholinergic receptor muscarinic 3 [K04131]
* CHRM4 (102773569): cholinergic receptor muscarinic 4 [K04132]
* CHRM5 (102765864): cholinergic receptor muscarinic 5 [K04133]
* ADRA1A (102767266): adrenoceptor alpha 1A [K04135]
* ADRA1B (102772976): adrenoceptor alpha 1B [K04136]
* ADRA1D (102766711): adrenoceptor alpha 1D [K04137]
* ADRA2A (102773898): adrenoceptor alpha 2A [K04138]
* ADRA2B (102761105): adrenoceptor alpha 2B [K04139]
* ADRA2C (102767191): adrenoceptor alpha 2C [K04140]
* ADRB2 (102758663): adrenoceptor beta 2 [K04142]
* DRD1 (102762916): dopamine receptor D1 [K04144]
* DRD2 (102757935): dopamine receptor D2 [K04145]
* DRD3 (102756066): dopamine receptor D3 [K04146]
* HRH1 (102768992): histamine receptor H1 [K04149]
* HRH2 (102763510): histamine receptor H2 [K04150]
* HRH3 (102775063): histamine receptor H3 [K04151]
* HTR1A (102759189): 5-hydroxytryptamine receptor 1A [K04153]
* HTR1F (102767122): 5-hydroxytryptamine receptor 1F [K04153]
* HTR1E (102769151): 5-hydroxytryptamine receptor 1E [K04153]
* HTR1B (102769730): 5-hydroxytryptamine receptor 1B [K04153]
* HTR1D (107181358): 5-hydroxytryptamine receptor 1D [K04153]
* 102757521: 5-hydroxytryptamine receptor 2C-like [K04157]
* HTR2B (102761959): 5-hydroxytryptamine receptor 2B [K04157]
* HTR2A (102762407): 5-hydroxytryptamine receptor 2A [K04157]
* HTR2C (102770864): 5-hydroxytryptamine receptor 2C [K04157]
* HTR4 (102757718): 5-hydroxytryptamine receptor 4 [K04160]
* HTR5A (102766087): 5-hydroxytryptamine receptor 5A [K04161]
* HTR6 (102770487): 5-hydroxytryptamine receptor 6 [K04162]
* HTR7 (102761261): 5-hydroxytryptamine receptor 7 [K04163]
* MC3R (102766363): melanocortin 3 receptor [K04201]
* MC4R (102758991): melanocortin 4 receptor [K04202]
* OPRD1 (102753935): opioid receptor delta 1 [K04213]
* OPRK1 (102759037): opioid receptor kappa 1 [K04214]
* OPRM1 (102768707): opioid receptor mu 1 [K04215]
* OPRL1 (102752979): opioid related nociceptin receptor 1 [K04216]
* TACR1 (102764856): tachykinin receptor 1 [K04222]
* TACR2 (102766244): tachykinin receptor 2 [K04223]
* TACR3 (102760908): tachykinin receptor 3 [K04224]
* ADORA1 (102757676): adenosine A1 receptor [K04265]
* ADORA2A (102759680): adenosine A2a receptor [K04266]
* ADORA2B (102773620): adenosine A2b receptor [K04267]
* ADORA3 (107182963): adenosine A3 receptor [K04268]
* 102760864: P2Y purinoceptor 3-like [K04269]
* P2RY2 (102772279): purinergic receptor P2Y2 [K04269]
* P2RY1 (102759055): purinergic receptor P2Y1 [K04270]
* P2RY4 (102759980): pyrimidinergic receptor P2Y4 [K04271]
* P2RY6 (102766421): pyrimidinergic receptor P2Y6 [K04272]
* P2RY12 (102766801): purinergic receptor P2Y12 [K04298]
* P2RY14 (102768222): purinergic receptor P2Y14 [K04299]
* 102759840: cGMP-dependent protein kinase 1 [K04345; EC 2.7.11.11]
* PRKACA (102772218): protein kinase cAMP-activated catalytic subunit alpha [K04345; EC 2.7.11.11]
* PRKACB (102773780): protein kinase cAMP-activated catalytic subunit beta [K04345; EC 2.7.11.11]
* GNG12 (102752682): G protein subunit gamma 12 [K04347]
* 102773554: guanine nucleotide-binding protein G(I)/G(S)/G(O) subunit gamma-12 [K04347]
* GNAO1 (102765603): G protein subunit alpha o1 [K04534]
* GNB1 (102764577): G protein subunit beta 1 [K04536]
* GNB2 (102762354): G protein subunit beta 2 [K04537]
* GNB4 (102761136): G protein subunit beta 4 [K04538]
* GNB5 (102765079): G protein subunit beta 5 [K04539]
* GNG4 (107182728): G protein subunit gamma 4 [K04541]
* GNG5 (102759351): G protein subunit gamma 5 [K04542]
* 102774762: guanine nucleotide-binding protein G(I)/G(S)/G(O) subunit gamma-5 [K04542]
* GNG7 (102751276): G protein subunit gamma 7 [K04543]
* 102753337: guanine nucleotide-binding protein G(I)/G(S)/G(O) subunit gamma-10 [K04545]
* GNG10 (102769875): G protein subunit gamma 10 [K04545]
* GNG11 (102769983): guanine nucleotide-binding protein G(I)/G(S)/G(O) subunit gamma-11 [K04546]
* GNG13 (102770191): G protein subunit gamma 13 [K04547]
* GNGT2 (102754858): G protein subunit gamma transducin 2 [K04549]
* GRM5 (102763091): glutamate metabotropic receptor 5 [K04604]
* GRM3 (102764328): glutamate metabotropic receptor 3 [K04606]
* GRM6 (102768204): glutamate metabotropic receptor 6 [K04608]
* GRM7 (102752739): glutamate metabotropic receptor 7 [K04609]
* 102764125: metabotropic glutamate receptor 8 [K04610]
* GRM8 (102766104): glutamate metabotropic receptor 8 [K04610]
* GABBR1 (102753947): gamma-aminobutyric acid type B receptor subunit 1 [K04615]
* GABBR2 (102766042): gamma-aminobutyric acid type B receptor subunit 2 [K04615]
* GNAI2 (102754275): G protein subunit alpha i2 [K04630]
* GNAI3 (102765504): G protein subunit alpha i3 [K04630]
* GNAI1 (102766400): G protein subunit alpha i1 [K04630]
* 102774843: guanine nucleotide-binding protein G(s) subunit alpha [K04632]
* 102775507: guanine nucleotide-binding protein G(s) subunit alpha [K04632]
* GNAL (102759466): G protein subunit alpha L [K04633]
* GNAQ (102760847): G protein subunit alpha q [K04634]
* GNA11 (102771954): G protein subunit alpha 11 [K04635]
* CHRNA3 (102757911): nicotinic acetylcholine receptor alpha-3 [K04805]
* CHRNA4 (102760563): nicotinic acetylcholine receptor alpha-4 [K04806]
* CHRNA6 (102753880): nicotinic acetylcholine receptor alpha-6 [K04808]
* CHRNA7 (102764475): neuronal acetylcholine receptor subunit alpha-7 [K04809]
* CHRNB2 (102758614): nicotinic acetylcholine receptor beta-2 [K04813]
* CHRNB4 (102757623): nicotinic acetylcholine receptor beta-4 [K04815]
* HTR3B (102759754): 5-hydroxytryptamine receptor 3 [K04819]
* 102764871: 5-hydroxytryptamine receptor 3 [K04819]
* HTR3C (102765161): 5-hydroxytryptamine receptor 3 [K04819]
* 102765444: 5-hydroxytryptamine receptor 3 [K04819]
* HTR3A (102768731): 5-hydroxytryptamine receptor 3 [K04819]
* SLC6A1 (102768507): solute carrier family 6 member 1 [K05034]
* SLC6A2 (102767742): solute carrier family 6 member 2 [K05035]
* SLC6A3 (102770667): solute carrier family 6 member 3 [K05036]
* SLC6A4 (102753890): solute carrier family 6 member 4 [K05037]
* 102768697: sodium-dependent serotonin transporter [K05037]
* SLC6A5 (102759811): solute carrier family 6 member 5 [K05038]
* SLC6A9 (102775336): solute carrier family 6 member 9 [K05038]
* SLC6A11 (102769379): solute carrier family 6 member 11 [K05044]
* SLC6A12 (102753706): solute carrier family 6 member 12 [K05045]
* SLC6A13 (102753247): solute carrier family 6 member 13 [K05046]
* GABRA3 (102752852): gamma-aminobutyric acid type A receptor alpha3 subunit [K05175]
* GABRA2 (102754510): gamma-aminobutyric acid type A receptor alpha2 subunit [K05175]
* GABRA5 (102757080): gamma-aminobutyric acid type A receptor alpha5 subunit [K05175]
* GABRA6 (102761323): gamma-aminobutyric acid type A receptor alpha6 subunit [K05175]
* GABRA1 (102761607): gamma-aminobutyric acid type A receptor alpha1 subunit [K05175]
* GABRA4 (102770847): gamma-aminobutyric acid type A receptor alpha4 subunit [K05175]
* GABRB3 (102754847): gamma-aminobutyric acid type A receptor beta3 subunit [K05181]
* GABRB2 (102760653): gamma-aminobutyric acid type A receptor beta2 subunit [K05181]
* GABRB1 (102771136): gamma-aminobutyric acid type A receptor beta1 subunit [K05181]
* GABRD (102773668): gamma-aminobutyric acid type A receptor delta subunit [K05184]
* GABRE (102754936): gamma-aminobutyric acid type A receptor epsilon subunit [K05185]
* GABRG3 (102756795): gamma-aminobutyric acid type A receptor gamma3 subunit [K05186]
* GABRG2 (102762362): gamma-aminobutyric acid type A receptor gamma2 subunit [K05186]
* GABRG1 (102770263): gamma-aminobutyric acid type A receptor gamma1 subunit [K05186]
* GABRP (102758269): gamma-aminobutyric acid type A receptor pi subunit [K05189]
* GABRR2 (102768224): gamma-aminobutyric acid type A receptor rho2 subunit [K05190]
* GABRR1 (102768512): gamma-aminobutyric acid type A receptor rho1 subunit [K05190]
* GABRQ (102764604): gamma-aminobutyric acid type A receptor theta subunit [K05192]
* GLRA1 (102773364): glycine receptor alpha 1 [K05193]
* GLRA3 (102766671): glycine receptor alpha-3 [K05195]
* GLRB (102766395): glycine receptor beta [K05196]
* GRIA1 (102774402): glutamate ionotropic receptor AMPA type subunit 1 [K05197]
* GRIA2 (102770040): glutamate ionotropic receptor AMPA type subunit 2 [K05198]
* GRIA3 (102754500): glutamate ionotropic receptor AMPA type subunit 3 [K05199]
* GRIA4 (102772770): glutamate ionotropic receptor AMPA type subunit 4 [K05200]
* GRIK1 (102767430): glutamate ionotropic receptor kainate type subunit 1 [K05201]
* GRIK2 (102768602): glutamate ionotropic receptor kainate type subunit 2 [K05202]
* GRIK3 (102763949): glutamate ionotropic receptor kainate type subunit 3 [K05203]
* GRIK4 (102756675): glutamate ionotropic receptor kainate type subunit 4 [K05204]
* GRIK5 (102766245): glutamate ionotropic receptor kainate type subunit 5 [K05205]
* GRIN1 (102751770): glutamate ionotropic receptor NMDA type subunit 1 [K05208]
* GRIN2A (102771313): glutamate ionotropic receptor NMDA type subunit 2A [K05209]
* GRIN2B (102759239): glutamate ionotropic receptor NMDA type subunit 2B [K05210]
* GRIN2C (102775005): glutamate ionotropic receptor NMDA type subunit 2C [K05211]
* GRIN2D (102765234): glutamate ionotropic receptor NMDA type subunit 2D [K05212]
* GRIN3A (102760999): glutamate ionotropic receptor NMDA type subunit 3A [K05213]
* GRIN3B (102757712): glutamate ionotropic receptor NMDA type subunit 3B [K05214]
* P2RX1 (102753864): purinergic receptor P2X 1 [K05215]
* P2RX2 (102770010): purinergic receptor P2X 2 [K05216]
* P2RX3 (102763269): purinergic receptor P2X 3 [K05217]
* P2RX4 (102753054): purinergic receptor P2X 4 [K05218]
* P2RX5 (102754625): purinergic receptor P2X 5 [K05219]
* P2RX6 (102760075): purinergic receptor P2X 6 [K05221]
* AGRP (102775359): agouti related neuropeptide [K05231]
* TAC1 (102753114): tachykinin 1 [K05239]
* TAC3 (102770061): tachykinin 3 [K05240]
* TAC4 (102773956): tachykinin 4 [K05241]
* SLC1A1 (102764378): solute carrier family 1 member 1 [K05612]
* SLC1A2 (102766485): solute carrier family 1 member 2 [K05613]
* SLC1A3 (102769790): solute carrier family 1 member 3 [K05614]
* SLC1A6 (102763083): solute carrier family 1 member 6 [K05617]
* SLC1A7 (102765989): solute carrier family 1 member 7 [K05618]
* DRD5 (102771834): dopamine receptor D5 [K05840]
* PLCB1 (102751685): phospholipase C beta 1 [K05858; EC 3.1.4.11]
* PLCB4 (102751959): phospholipase C beta 4 [K05858; EC 3.1.4.11]
* PLCB3 (102755123): phospholipase C beta 3 [K05858; EC 3.1.4.11]
* PLCB2 (102760520): phospholipase C beta 2 [K05858; EC 3.1.4.11]
* GNB3 (102759440): G protein subunit beta 3 [K07825]
* GNG2 (102771107): G protein subunit gamma 2 [K07826]
* ADCY1 (102759978): adenylate cyclase 1 [K08041; EC 4.6.1.1]
* ADCY2 (102774384): adenylate cyclase 2 [K08042; EC 4.6.1.1]
* ADCY3 (102757252): adenylate cyclase 3 [K08043; EC 4.6.1.1]
* ADCY4 (102762536): adenylate cyclase 4 [K08044; EC 4.6.1.1]
* ADCY5 (102760678): adenylate cyclase 5 [K08045; EC 4.6.1.1]
* ADCY6 (102766123): adenylate cyclase 6 [K08046; EC 4.6.1.1]
* ADCY7 (102764043): adenylate cyclase 7 [K08047; EC 4.6.1.1]
* ADCY8 (102765722): adenylate cyclase 8 [K08048; EC 4.6.1.1]
* ADCY9 (102760324): adenylate cyclase 9 [K08049; EC 4.6.1.1]
* SLC18A1 (102757123): solute carrier family 18 member A1 [K08155]
* SLC18A2 (102764776): solute carrier family 18 member A2 [K08155]
* P2RY13 (102767468): purinergic receptor P2Y13 [K08388]
* SLC17A8 (102757917): solute carrier family 17 member 8 [K12302]
* SLC17A6 (102759051): solute carrier family 17 member 6 [K12302]
* SLC17A7 (102772594): solute carrier family 17 member 7 [K12302]
* SLC17A9 (102762938): solute carrier family 17 member 9 [K12303]
* SLC5A7 (102766320): solute carrier family 5 member 7 [K14387]
* SLC18A3 (102773600): solute carrier family 18 member A3 [K14636]
* SLC32A1 (102754201): solute carrier family 32 member 1 [K15015]
* PDYN (102757681): prodynorphin [K15840]
* PENK (102752976): proenkephalin [K18832]
* PRKCB (102757004): protein kinase C beta [K19662; EC 2.7.11.13]
* PRKCG (102756030): protein kinase C gamma [K19663; EC 2.7.11.13]
* OGFRL1 (102762752): opioid growth factor receptor like 1 [K27951]
